GDPD5: predicted functional interactions
Reactome functional interaction network. Organism: Homo sapiens.

GDPD5 has a predicted functional interaction (classifier score) with SGPP1 (0.89).